Organism: Oryza alta
Source: MapMan bin assignment (PLAZA 5.0)

Genes assigned to this bin (2):
- GWHGAZTO030242
- GWHGAZTO079926

MapMan bin: Protein biosynthesis > translation initiation > Pre-Initiation Complex (PIC) module > eIF2 Met-tRNA binding factor activity > eIF2-alpha kinase (GCN2)
Identifier: 17.4.1.2.5
Parent bin: Protein biosynthesis > translation initiation > Pre-Initiation Complex (PIC) module > eIF2 Met-tRNA binding factor activity
